Nucleotide excision repair - Clavispora lusitaniae CBS 6936
KEGG pathway clus03420
Organism: Clavispora lusitaniae CBS 6936 (Eukaryotes > Fungi > Ascomycetes > Pichiomycetes)
Projected from a reference pathway through KEGG orthologs, so not all of it need apply to this organism.
Class: Genetic Information Processing > Replication and repair

Nucleotide excision repair (NER) is a mechanism to recognize and repair bulky DNA damage caused by compounds, environmental carcinogens, and exposure to UV-light. In humans hereditary defects in the NER pathway are linked to at least three diseases: xeroderma pigmentosum (XP), Cockayne syndrome (CS), and trichothiodystrophy (TTD). The repair of damaged DNA involves at least 30 polypeptides within two different sub-pathways of NER known as transcription-coupled repair (TCR-NER) and global genome repair (GGR-NER). TCR refers to the expedited repair of lesions located in the actively transcribed strand of genes by RNA polymerase II (RNAP II). In GGR-NER the first step of damage recognition involves XPC-hHR23B complex together with XPE complex (in prokaryotes, uvrAB complex). The following steps of GGR-NER and TCR-NER are similar.

Genes:
- A9F13_02g03300: putative DNA helicase [K03657; EC 5.6.2.4]
- A9F13_04g03124: putative SCF ubiquitin ligase complex subunit [K03868; EC 2.3.2.32]
- A9F13_01g04114: putative cullin [K10609]
- A9F13_01g06545: putative DNA repair protein [K10838]
- A9F13_22g00616: putative UV excision repair protein [K10839]
- A9F13_24g00286: putative DNA excision repair protein [K10570]
- A9F13_02g02420: putative DNA-dependent ATPase [K10841]
- A9F13_01g07161: putative DNA-directed RNA polymerase subunit [K03006; EC 2.7.7.6]
- A9F13_01g05313: putative DNA-directed RNA polymerase subunit beta [K03010; EC 2.7.7.6]
- A9F13_10g01551: putative DNA-directed RNA polymerase II core subunit [K03011]
- A9F13_07g02640: putative DNA-directed RNA polymerase II subunit [K03012]
- A9F13_11g00891: putative DNA-directed RNA polymerases I, II, and III subunit [K03013]
- A9F13_03g00605: putative DNA-directed RNA polymerase core subunit [K03014]
- A9F13_01g05335: putative DNA-directed RNA polymerase II subunit [K03015]
- A9F13_12g02024: putative DNA-directed RNA polymerase core subunit [K03016]
- A9F13_05g01364: putative DNA-directed RNA polymerase subunit [K03017]
- A9F13_14g01430: putative DNA-directed RNA polymerase core subunit [K03007]
- A9F13_11g00407: putative DNA-directed RNA polymerase core subunit [K03009]
- A9F13_06g02761: putative DNA-directed RNA polymerase II core subunit [K03008]
- A9F13_21g00253: putative TFIIH complex serine/threonine-protein kinase subunit [K02202; EC 2.7.11.22, 2.7.11.23]
- A9F13_27g00330: putative RNA polymerase II transcription factor subunit [K10842]
- A9F13_02g01474: putative TFIIH complex kinase subunit [K06634]
- A9F13_03g00330: putative TFIIH/NER complex ATPase/helicase subunit [K10843; EC 5.6.2.4]
- A9F13_03g01595: putative TFIIH/NER complex ATP-dependent 5'-3' DNA helicase subunit [K10844; EC 5.6.2.3]
- A9F13_05g00517: putative RNA polymerase II transcription factor [K10845]
- A9F13_03g01958: putative TFIIH/NER complex subunit [K03141]
- A9F13_01g09152: putative tFIIH/NER complex subunit [K03142]
- A9F13_05g02134: putative RNA polymerase II transcription factor subunit [K03143]
- A9F13_28g00418: putative RNA polymerase II transcription factor subunit [K03144]
- A9F13_21g00099: putative DNA repair protein [K10846]
- A9F13_09g00473: putative DNA repair protein [K10847]
- A9F13_10g00506: putative replication factor A subunit protein [K07466]
- A9F13_05g01276: putative replication factor [K10739]
- A9F13_15g00770: putative replication factor A protein [K10740]
- A9F13_03g01155: putative ssDNA endodeoxyribonuclease [K10848; EC 3.1.-.-]
- A9F13_08g02695: putative DNA repair protein [K10849]
- A9F13_12g02211: putative DNA polymerase [K02327; EC 2.7.7.7]
- A9F13_21g00693: putative DNA-directed DNA polymerase subunit [K02328]
- A9F13_16g00363: putative DNA polymerase delta subunit [K03504]
- A9F13_17g01298: putative DNA polymerase epsilon catalytic subunit [K02324; EC 2.7.7.7]
- A9F13_10g00242: putative DNA polymerase epsilon subunit [K02325; EC 2.7.7.7]
- A9F13_08g01419: putative DNA polymerase epsilon subunit [K02326; EC 2.7.7.7]
- A9F13_20g00319: putative DNA polymerase epsilon subunit [K03506; EC 2.7.7.7]
- A9F13_02g01595: putative proliferating cell nuclear antigen [K04802]
- A9F13_09g01276: putative replication factor C subunit [K10754]
- A9F13_01g07183: putative replication factor C subunit [K10755]
- A9F13_05g02431: putative replication factor C subunit [K10755]
- A9F13_04g01320: putative replication factor C subunit [K10756]
- A9F13_09g02365: putative replication factor C subunit [K10756]
- A9F13_06g01584: putative DNA ligase [K10747; EC 6.5.1.1, 6.5.1.6, 6.5.1.7]
